A KEGG organism pathway
Organism: Physeter macrocephalus (sperm whale) (Eukaryotes > Animals > Mammals > Artiodactyla)
The steps and any description are KEGG's general ones. This genome's genes are matched to them by orthology.

Reaction sequence 1:
(1) Uracil <=> 5,6-Dihydrouracil. 5,6-Dihydrouracil + NADP+ <=> Uracil + NADPH + H+ (R00978, EC 1.3.1.2). Catalysed by dihydropyrimidine dehydrogenase (NADP+): DPYD (102986090).
(2) 5,6-Dihydrouracil <=> 3-Ureidopropionate. 5,6-Dihydrouracil + H2O <=> 3-Ureidopropionate (R02269, EC 3.5.2.2). Catalysed by dihydropyrimidinase: DPYS (102975699).
(3) 3-Ureidopropionate <=> beta-Alanine. 3-Ureidopropionate + H2O <=> beta-Alanine + CO2 + Ammonia (R00905, EC 3.5.1.6). Catalysed by beta-ureidopropionase: UPB1 (102995536).
(4) New starting compound: Thymine => (R)-5,6-Dihydrothymine. (R)-5,6-Dihydrothymine + NADP+ <=> Thymine + NADPH + H+ (R01415, EC 1.3.1.2). Catalysed by dihydropyrimidine dehydrogenase (NADP+): DPYD.
(5) (R)-5,6-Dihydrothymine => (R)-3-Ureidoisobutyrate. (R)-5,6-Dihydrothymine + H2O <=> (R)-3-Ureidoisobutyrate (R03055, EC 3.5.2.2). Catalysed by dihydropyrimidinase: DPYS.
(6) (R)-3-Ureidoisobutyrate => (R)-3-Amino-2-methylpropanoate. (R)-3-Ureidoisobutyrate + H2O <=> (R)-3-Amino-2-methylpropanoate + CO2 + Ammonia (R04666, EC 3.5.1.6). Catalysed by beta-ureidopropionase: UPB1.

Reaction sequence 2 (genes listed for only part of it):
(1) Propanoyl-CoA <=> Propenoyl-CoA. Electron-transferring flavoprotein + Propanoyl-CoA <=> Reduced electron-transferring flavoprotein + Propenoyl-CoA (R04432, EC 1.3.8.1). Catalysed by butyryl-CoA dehydrogenase: 102993784. Alternatively: Propanoyl-CoA + Oxygen <=> Propenoyl-CoA + Hydrogen peroxide (R12356, EC 1.3.3.6). Catalysed by acyl-CoA oxidase: ACOX3 (102982781), ACOX1 (102988733).
(2) Propenoyl-CoA <=> 3-Hydroxypropionyl-CoA. 3-Hydroxypropionyl-CoA <=> Propenoyl-CoA + H2O (R03045, EC 4.2.1.17). Catalysed by enoyl-CoA hydratase: ECHS1 (102978046); enoyl-CoA hydratase / 3-hydroxyacyl-CoA dehydrogenase / 3,2-trans-enoyl-CoA isomerase: EHHADH (102985760); enoyl-CoA hydratase / long-chain 3-hydroxyacyl-CoA dehydrogenase: HADHA (102996843).
(3) 3-Hydroxypropionyl-CoA <=> 3-Hydroxypropanoate. 3-Hydroxypropanoate + CoA <=> 3-Hydroxypropionyl-CoA + H2O (R03158, EC 3.1.2.4). Catalysed by 3-hydroxyisobutyryl-CoA hydrolase: HIBCH (102983031).
(4) 3-Hydroxypropanoate <=> 3-Oxopropanoate. Reaction R01608. No gene is listed for this step.
(5) 3-Oxopropanoate => Acetyl-CoA. 3-Oxopropanoate + CoA + NAD+ <=> Acetyl-CoA + CO2 + NADH + H+ (R00705, EC 1.2.1.18, 1.2.1.27). Catalysed by malonate-semialdehyde dehydrogenase (acetylating) / methylmalonate-semialdehyde dehydrogenase: ALDH6A1 (102991794). Alternatively: 3-Oxopropanoate + CoA + NADP+ <=> Acetyl-CoA + CO2 + NADPH + H+ (R00706, EC 1.2.1.18). Catalysed by malonate-semialdehyde dehydrogenase (acetylating) / methylmalonate-semialdehyde dehydrogenase: ALDH6A1.

Further reactions:
- beta-Alanine <=> 3-Oxopropanoate. beta-Alanine + 2-Oxoglutarate <=> 3-Oxopropanoate + L-Glutamate (R00908, EC 2.6.1.19). Catalysed by 4-aminobutyrate aminotransferase / (S)-3-amino-2-methylpropionate transaminase: ABAT (102995298).
- beta-Alanine <=> beta-Alanyl-L-lysine. ATP + L-Lysine + beta-Alanine <=> ADP + Orthophosphate + beta-Alanyl-L-lysine (R00910, EC 6.3.2.11). Catalysed by carnosine synthase: 102981468.
- beta-Alanine => beta-Alanyl-L-arginine. ATP + L-Arginine + beta-Alanine <=> ADP + Orthophosphate + beta-Alanyl-L-arginine (R00912, EC 6.3.2.11). Catalysed by carnosine synthase: 102981468.
- beta-Alanine => Carnosine. ATP + L-Histidine + beta-Alanine <=> ADP + Orthophosphate + Carnosine (R01164, EC 6.3.2.11). Catalysed by carnosine synthase: 102981468.
- Carnosine => beta-Alanine + L-Histidine. Carnosine + H2O <=> beta-Alanine + L-Histidine (R01166, EC 3.4.13.18, 3.4.13.20). Catalysed by beta-Ala-His dipeptidase: CNDP1 (102991690); cytosolic nonspecific dipeptidase: CNDP2 (102990839).
- beta-Alanine => beta-Alanyl-N(pi)-methyl-L-histidine. ATP + N(pi)-Methyl-L-histidine + beta-Alanine <=> ADP + Orthophosphate + beta-Alanyl-N(pi)-methyl-L-histidine (R03286, EC 6.3.2.11). Catalysed by carnosine synthase: 102981468.
- beta-Alanyl-N(pi)-methyl-L-histidine => beta-Alanine. beta-Alanyl-N(pi)-methyl-L-histidine + H2O <=> beta-Alanine + N(pi)-Methyl-L-histidine (R03288, EC 3.4.13.20). Catalysed by beta-Ala-His dipeptidase: CNDP1.
- L-Aspartate => beta-Alanine. L-Aspartate <=> beta-Alanine + CO2 (R00489, EC 4.1.1.11, 4.1.1.15). Catalysed by glutamate decarboxylase: GAD2 (102988357), GAD1 (102995985); sulfinoalanine decarboxylase / aspartate 1-decarboxylase: CSAD (102977057), GADL1 (102995393).
- Malonyl-CoA => Acetyl-CoA. Malonyl-CoA <=> Acetyl-CoA + CO2 (R00233, EC 4.1.1.9). Catalysed by malonyl-CoA decarboxylase: MLYCD (102981516).
- Spermine => Spermidine + 3-Aminopropanal. Spermine + Oxygen + H2O <=> Spermidine + 3-Aminopropanal + Hydrogen peroxide (R09076, EC 1.5.3.16). Catalysed by spermine oxidase: SMOX (102976849).
- 3-Aminopropanal => beta-Alanine. 3-Aminopropanal + NAD+ + H2O <=> beta-Alanine + NADH + H+ (R00904, EC 1.2.1.3, 1.2.1.5). Catalysed by aldehyde dehydrogenase (NAD+): ALDH2 (102976726), ALDH3A2 (102988318), ALDH1B1 (102989672); aldehyde dehydrogenase (NAD(P)+): ALDH3A1 (102989528), ALDH3B1 (102995351); aldehyde dehydrogenase family 9 member A1: ALDH9A1 (102978670); aldehyde dehydrogenase family 7 member A1: ALDH7A1 (102990841).
- 4-Aminobutyraldehyde => 4-Aminobutanoate. 4-Aminobutyraldehyde + NAD+ + H2O <=> 4-Aminobutanoate + NADH + H+ (R02549, EC 1.2.1.3). Catalysed by aldehyde dehydrogenase (NAD+): ALDH2, ALDH3A2, ALDH1B1; aldehyde dehydrogenase family 9 member A1: ALDH9A1; aldehyde dehydrogenase family 7 member A1: ALDH7A1.
- 1,3-Diaminopropane => 3-Aminopropanal. 1,3-Diaminopropane + Oxygen + H2O <=> 3-Aminopropanal + Ammonia + Hydrogen peroxide (R03139, EC 1.4.3.21). Catalysed by primary-amine oxidase: 102978430, 102990412, AOC2 (102991157).

Compounds on the reference map, across all species:
Acetyl-CoA; L-Aspartate; Malonyl-CoA; beta-Alanine; Propanoyl-CoA; Uracil; L-Histidine; 3-Oxopropanoate; Spermidine; 4-Aminobutanoate; Malonate; Carnosine; 5,6-Dihydrouracil; 4-Aminobutyraldehyde; Spermine; Propynoate; Pantothenate; Propenoyl-CoA; 1,3-Diaminopropane; 3-Hydroxypropanoate; N-Acetyl-beta-alanine; beta-Alanyl-N(pi)-methyl-L-histidine; beta-Alanyl-CoA; 3-Ureidopropionate; D-4'-Phosphopantothenate; Quinolinate; beta-Alanyl-L-arginine; beta-Alanyl-L-lysine; 3-Aminopropanal; 3-Hydroxypropionyl-CoA; beta-Nitropropanoate; 3-Aminopropiononitrile

This pathway is beta-Alanine metabolism - Physeter macrocephalus (sperm whale).
KEGG pathway pcad00410
Class: Metabolism > Metabolism of other amino acids

Modules complete in this genome:
- Pyrimidine degradation, uracil => beta-alanine, thymine => 3-aminoisobutanoate (M00046)

Related pathways:
- Fatty acid biosynthesis; Pyrimidine metabolism; Alanine, aspartate and glutamate metabolism; Arginine and proline metabolism; Propanoate metabolism; Pantothenate and CoA biosynthesis
